Organism: Ancylobacter tetraedralis. Proteins placed by automatic annotation (unreviewed entries).

Member: lipid IVA 3-deoxy-D-manno-octulosonic acid transferase (EC 2.4.99.12). Genes: FHS55_001392 (A0A839Z9G3)
  lipid IVA (E. coli) + CMP-3-deoxy-beta-D-manno-octulosonate = alpha-Kdo-(2->6)-lipid IVA (E. coli) + CMP + H(+) [RHEA:28066]

Pathway: LPS core biosynthesis (bacterial outer membrane biogenesis) in Ancylobacter tetraedralis.
